Molybdopterin biosynthesis in Thiomicrorhabdus indica 13-15A

Genome GCF_004293625.1 (Gammaproteobacteria); 10 of 12 orthologous groups present.

- ModA, ABC-type molybdate transport system, periplasmic component (COG0725): D9T12_RS03340 (WP_165395028.1, 275 aa), D9T12_RS06715 (WP_165395053.1, 262 aa), D9T12_RS09795 (WP_130538001.1, 247 aa), D9T12_RS10835 (WP_130538189.1, 254 aa)
- ModB, ABC-type molybdate transport system, permease component (COG4149): D9T12_RS09800 (WP_130538002.1, 220 aa), D9T12_RS10830 (WP_130538188.1, 231 aa)
- ModC, ABC-type molybdate transport system, ATPase component (COG4148): D9T12_RS10825 (WP_130538187.1, 356 aa)
- MoaA, GTP 3',8-cyclase MoaA (COG2896; EC 4.1.99.22): D9T12_RS11500 (WP_130538302.1, 333 aa)
- MoaC, Molybdenum cofactor biosynthesis enzyme MoaC (COG0315; EC 4.6.1.17): D9T12_RS11290 (WP_130538266.1, 164 aa)
- MoaE, Molybdopterin synthase catalytic subunit MoaE (COG0314; EC 2.8.1.12): D9T12_RS11490 (WP_240693188.1, 158 aa)
- MoaD, Molybdopterin synthase sulfur carrier subunit MoaD (COG1977; EC 2.8.1.12): D9T12_RS11495 (WP_130538301.1, 83 aa)
- ThiF, Molybdopterin biosynthesis adenylyltransferase (COG0476; EC 2.7.7.80): D9T12_RS10255 (WP_206199095.1, 250 aa)
- MoeA, Molybdopterin Mo-transferase (COG0303; EC 2.10.1.1): D9T12_RS11485 (WP_165395113.1, 402 aa)
- MoaB, Molybdopterin adenylyltransferase MoaB/MogA (COG0521; EC 2.7.7.75): D9T12_RS04335 (WP_130537027.1, 183 aa)
Not found in this genome: MobA (COG0746), MobB (COG1763)
